A KEGG organism pathway
Organism: Pontibacillus chungwhensis (Prokaryotes > Bacteria > Bacilli > Pontibacillus)
Projected from a reference pathway through KEGG orthologs, so not all of it need apply to this organism.

Reaction sequence 1:
1. L-Aspartate => Iminoaspartate. L-Aspartate + Oxygen <=> Iminoaspartate + Hydrogen peroxide (R00481, EC 1.4.3.16). Catalysed by L-aspartate oxidase: nadB (QNI29_20220).
2. Iminoaspartate => Quinolinate. Quinolinate + 2 H2O + Orthophosphate <=> Iminoaspartate + Glycerone phosphate (R04292, EC 2.5.1.72). Catalysed by quinolinate synthase: nadA (QNI29_20230).
3. Quinolinate => Nicotinate D-ribonucleotide. Nicotinate D-ribonucleotide + Diphosphate + CO2 <=> Quinolinate + 5-Phospho-alpha-D-ribose 1-diphosphate (R03348, EC 2.4.2.19). Catalysed by nicotinate-nucleotide pyrophosphorylase (carboxylating): nadC (QNI29_20225).
4. Nicotinate D-ribonucleotide <=> Deamino-NAD+. ATP + Nicotinate D-ribonucleotide <=> Diphosphate + Deamino-NAD+ (R03005, EC 2.7.7.18). Catalysed by nicotinate-nucleotide adenylyltransferase: QNI29_14855.
5. Deamino-NAD+ => NAD+. ATP + Deamino-NAD+ + Ammonia <=> AMP + Diphosphate + NAD+ (R00189, EC 6.3.1.5). Catalysed by NAD+ synthase: nadE (QNI29_15180), nadE (QNI29_16585).

Further reactions:
- Succinate semialdehyde => Succinate. Succinate semialdehyde + NAD+ + H2O <=> Succinate + NADH + H+ (R00713, EC 1.2.1.16). Catalysed by succinate-semialdehyde dehydrogenase / glutarate-semialdehyde dehydrogenase: QNI29_10820.
- Succinate semialdehyde => Succinate. Succinate semialdehyde + NADP+ + H2O <=> Succinate + NADPH + H+ (R00714, EC 1.2.1.16, 1.2.1.79). Catalysed by succinate-semialdehyde dehydrogenase / glutarate-semialdehyde dehydrogenase: QNI29_10820.
- Nicotinate D-ribonucleotide <=> Nicotinate. Nicotinate D-ribonucleotide + Diphosphate + ADP + Orthophosphate <=> Nicotinate + 5-Phospho-alpha-D-ribose 1-diphosphate + ATP + H2O + H+ (R01724, EC 6.3.4.21). Catalysed by nicotinate phosphoribosyltransferase: QNI29_16140.
- Nicotinate D-ribonucleotide => Nicotinate D-ribonucleoside. Nicotinate D-ribonucleotide + H2O <=> Nicotinate D-ribonucleoside + Orthophosphate (R03346, EC 3.1.3.5). Catalysed by 5'-nucleotidase: QNI29_04185.
- Nicotinate D-ribonucleoside <=> Nicotinate. Nicotinate D-ribonucleoside + Orthophosphate <=> Nicotinate + alpha-D-Ribose 1-phosphate + H+ (R02295, EC 2.4.2.1). Catalysed by purine-nucleoside phosphorylase: QNI29_11925; purine-nucleoside phosphorylase: deoD (QNI29_16880).
- Nicotinamide D-ribonucleotide <=> NAD+. ATP + Nicotinamide D-ribonucleotide <=> Diphosphate + NAD+ (R00137, EC 2.7.7.18). Catalysed by nicotinate-nucleotide adenylyltransferase: QNI29_14855.
- NAD+ => NADP+. ATP + NAD+ <=> ADP + NADP+ (R00104, EC 2.7.1.23). Catalysed by NAD+ kinase: QNI29_05100, QNI29_15990.
- NAD+ => Nicotinamide. NAD+ + Histone N6-acetyl-L-lysine + H2O <=> Nicotinamide + Histone-L-lysine + O-Acetyl-ADP-ribose + H+ (R10633, EC 2.3.1.286). Catalysed by NAD-dependent protein deacetylase/lipoamidase: QNI29_08735.
- NAD+ => Nicotinamide. NAD+ + Protein N6-acetyl-L-lysine + H2O <=> Nicotinamide + Protein lysine + O-Acetyl-ADP-ribose + H+ (R10634, EC 2.3.1.286). Catalysed by NAD-dependent protein deacetylase/lipoamidase: QNI29_08735.
- Nicotinamide D-ribonucleotide => Nicotinamide-beta-riboside. Nicotinamide D-ribonucleotide + H2O <=> Nicotinamide-beta-riboside + Orthophosphate (R02323, EC 3.1.3.5). Catalysed by 5'-nucleotidase: QNI29_04185.
- Nicotinamide-beta-riboside <=> Nicotinamide. Nicotinamide-beta-riboside + Orthophosphate <=> Nicotinamide + alpha-D-Ribose 1-phosphate (R02294, EC 2.4.2.1). Catalysed by purine-nucleoside phosphorylase: QNI29_11925; purine-nucleoside phosphorylase: deoD.

The pathway described above: Nicotinate and nicotinamide metabolism - Pontibacillus chungwhensis
KEGG pathway pchu00760
Class: Metabolism > Metabolism of cofactors and vitamins

Modules complete in this genome:
- NAD biosynthesis, aspartate => quinolinate => NAD (M00115)
